EMBL GEMs endosymbiont TC1 of Trimyema compressum: Alternate Carbon Metabolism
Organism: endosymbiont TC1 of Trimyema compressum
29 reactions and 18 genes.
The model file names no subsystems; reactions are grouped by the subsystem or pathway that their identifiers have in BiGG, VMH, KEGG or MetaCyc, so a group may be only a fragment of its pathway.

reaction | equation | compartment | EC | gene rule | PMID
5DGLCNR: 5-dehydro-D-gluconate reductase | 5-Dehydro-D-gluconate + H+ + NADPH ⇌ D-Gluconate + NADP+ | cytosol | 1.1.1.69 | WP_088369614.1 | -
ALLTAMH: Allantoate amidohydrolase | Allantoate + 2 H+ + 2 H2O → CO2 + 2 Ammonium + (-)-Ureidoglycolate | cytosol | 3.5.3.9 | - | -
AMANK: N-acetyl-D-mannosamine kinase | N-Acetyl-D-mannosamine + ATP → N-Acetyl-D-mannosamine 6-phosphate + ADP + H+ | cytosol | 2.7.1.60 | - | -
AMANAPEr: N-acetylmannosamine 6-phosphate epimerase | N-Acetyl-D-mannosamine 6-phosphate ⇌ N-Acetyl-D-glucosamine 6-phosphate | cytosol | 5.1.3.9 | - | -
ARABDI: L-fucose isomerase | D Arabinose ⇌ D-Ribulose | cytosol | 5.3.1.3 | WP_088370056.1 | -
CDGUNPD: 3,5-cyclic-nucleotide phosphodiesterase | H2O + Cyclic diguanosine monophosphate → H+ + 5-Phosphoguanylyl(3->5)guanosine | cytosol | - | WP_088369029.1 or WP_088370025.1 | -
GALKr: Galactokinase | ATP + D-Galactose ⇌ ADP + Alpha-D-Galactose 1-phosphate + H+ | cytosol | 2.7.1.6 | - | -
UGLT: UDPglucose--hexose-1-phosphate uridylyltransferase | Alpha-D-Galactose 1-phosphate + UDPglucose ⇌ D-Glucose 1-phosphate + UDPgalactose | cytosol | 2.7.7.12 | - | -
PGMT: Phosphoglucomutase | D-Glucose 1-phosphate ⇌ D-Glucose 6-phosphate | cytosol | 5.4.2.5 | WP_088369664.1 or WP_088370190.1 | -
UDPG4E: UDPglucose 4-epimerase | UDPglucose ⇌ UDPgalactose | cytosol | 5.1.3.2 | WP_088369078.1 or WP_088369205.1 | -
MCITL2: Methylisocitrate lyase | Methylisocitrate ⇌ Pyruvate + Succinate | cytosol | 4.1.3.30 | - | -
PGLYCP: Phosphoglycolate phosphatase | 2-Phosphoglycolate + H2O → Glycolate + Phosphate | cytosol | 3.1.3.18 | WP_088370430.1 or WP_088370591.1 | -
PMANM: Phosphomannomutase | D-Mannose 1-phosphate ⇌ D-Mannose 6-phosphate | cytosol | 5.4.2.8 | WP_088370163.1 | -
MN6PP: Mannose 6-phosphate phosphatase | H2O + D-Mannose 6-phosphate → D-Mannose + Phosphate | cytosol | - | WP_088370402.1 | -
HEX4: Hexokinase (D-mannose:ATP) | ATP + D-Mannose → ADP + H+ + D-Mannose 6-phosphate | cytosol | 2.7.1.7 | - | -
POR3b: Pyruvate synthase | 2-Oxobutanoate + CoA + Ferredoxin (oxidized form 4:2) ⇌ CO2 + H+ + Propanoyl-CoA + Ferredoxin (reduced form 4:2) | cytosol | - | - | -
MCITS: 2-methylcitrate synthase | H2O + Oxaloacetate + Propanoyl-CoA → 2-Methylcitrate + CoA + H+ | cytosol | 2.3.3.5 | WP_088370158.1 | -
PTA2: Phosphate acetyltransferase | Phosphate + Propanoyl-CoA → CoA + Propanoyl phosphate | cytosol | 2.3.1.8 | - | -
PPAKr: Propionate kinase | ADP + Propanoyl phosphate ⇌ ATP + Propionate (n-C3:0) | cytosol | 2.7.2.15 | WP_088369782.1 | -
ACCOAL: Acetate-CoA ligase (ADP-forming) | ATP + CoA + Propionate (n-C3:0) → ADP + Phosphate + Propanoyl-CoA | cytosol | 6.2.1.13 | - | -
PPM2: Phosphopentomutase 2 (deoxyribose) | 2-Deoxy-D-ribose 1-phosphate ⇌ 2-Deoxy-D-ribose 5-phosphate | cytosol | 5.4.2.7 | - | -
DRPA: Deoxyribose-phosphate aldolase | 2-Deoxy-D-ribose 5-phosphate → Acetaldehyde + Glyceraldehyde 3-phosphate | cytosol | 4.1.2.4 | WP_088369764.1 | -
R5PP: Ribose 5-phosphate phosphatase | H2O + Alpha-D-Ribose 5-phosphate → Phosphate + D-Ribose | cytosol | - | WP_088370402.1 | -
F6PP: D-fructose 6-phosphate phosphatase | D-Fructose 6-phosphate + H2O → D-Fructose + Phosphate | cytosol | - | WP_088370402.1 | -
HEX7: Hexokinase (D-fructose:ATP) | ATP + D-Fructose → ADP + D-Fructose 6-phosphate + H+ | cytosol | 2.7.1.4 | - | -
G3PD2: Glycerol-3-phosphate dehydrogenase (NADP) | Glycerol 3-phosphate + NADP+ ⇌ Dihydroxyacetone phosphate + H+ + NADPH | cytosol | 1.1.1.94 | WP_088369813.1 | -
G3PT: Glycerol-3-phosphatase | Glycerol 3-phosphate + H2O → Glycerol + Phosphate | cytosol | 3.1.3.21 | WP_088370402.1 | -
GLYCDx: Glycerol dehydrogenase | Glycerol + NAD+ → Dihydroxyacetone + H+ + NADH | cytosol | 1.1.1.6 | WP_088369598.1 or WP_088369599.1 | -
GLYK: Glycerol kinase | ATP + Glycerol → ADP + Glycerol 3-phosphate + H+ | cytosol | 2.7.1.30 | - | -

Genes: WP_088369614.1, WP_088370056.1, WP_088369029.1, WP_088370025.1, WP_088369764.1, WP_088370402.1, WP_088369813.1, WP_088369598.1, WP_088369599.1, WP_088370158.1, WP_088370430.1, WP_088370591.1, WP_088369664.1, WP_088370190.1, WP_088370163.1, WP_088369782.1, WP_088369078.1, WP_088369205.1